Organism: Hordeum vulgare
Source: MapMan bin assignment (PLAZA 5.0)

Genes assigned to this bin (1):
- Horvu_MOREX_4H01G107300

MapMan bin: Photosynthesis > photophosphorylation > chlororespiration > NADH dehydrogenase-like (NDH) complex > electron donor-binding subcomplex E > component NdhT
Identifier: 1.1.8.1.5.2
Parent bin: Photosynthesis > photophosphorylation > chlororespiration > NADH dehydrogenase-like (NDH) complex > electron donor-binding subcomplex E
